Oxidative phosphorylation in Streptomyces genisteinicus

Class: Energy metabolism. Proteins placed by automatic annotation (unreviewed entries).

Member: cytochrome-c oxidase (EC 7.1.1.9). Genes: ctaD (IAG43_01690, A0A7H0HMJ6), ctaD (IAG43_08170, A0A7H0HQV1)
  4 Fe(II)-[cytochrome c] + O2 + 8 H(+)(in) = 4 Fe(III)-[cytochrome c] + 2 H2O + 4 H(+)(out) [RHEA:11436]
